Fatty acid degradation - Halomonas halophila
KEGG pathway hhao00071
Organism: Halomonas halophila (Prokaryotes > Bacteria > other Gammaproteobacteria > Halomonas)
The steps and any description are KEGG's general ones. This genome's genes are matched to them by orthology.
Class: Metabolism > Lipid metabolism

## beta-Oxidation (module M00087, complete in this genome)
1) Palmitoyl-CoA => trans-Hexadec-2-enoyl-CoA. Palmitoyl-CoA + FAD <=> trans-Hexadec-2-enoyl-CoA + FADH2 (R01279, EC 1.3.99.-). Catalysed by acyl-CoA dehydrogenase: QWG60_11680.
2) trans-Hexadec-2-enoyl-CoA <=> (S)-3-Hydroxyhexadecanoyl-CoA. (S)-3-Hydroxyhexadecanoyl-CoA <=> trans-Hexadec-2-enoyl-CoA + H2O (R04738, EC 4.2.1.17). Catalysed by 3-hydroxyacyl-CoA dehydrogenase / enoyl-CoA hydratase / 3-hydroxybutyryl-CoA epimerase / enoyl-CoA isomerase: fadB (QWG60_12325).
3) (S)-3-Hydroxyhexadecanoyl-CoA <=> 3-Oxopalmitoyl-CoA. (S)-3-Hydroxyhexadecanoyl-CoA + NAD+ <=> 3-Oxopalmitoyl-CoA + NADH + H+ (R04737, EC 1.1.1.35). Catalysed by 3-hydroxyacyl-CoA dehydrogenase / enoyl-CoA hydratase / 3-hydroxybutyryl-CoA epimerase / enoyl-CoA isomerase: fadB.
4) 3-Oxopalmitoyl-CoA <=> Tetradecanoyl-CoA + Acetyl-CoA. Tetradecanoyl-CoA + Acetyl-CoA <=> CoA + 3-Oxopalmitoyl-CoA (R03991, EC 2.3.1.16). Catalysed by acetyl-CoA acyltransferase: fadA (QWG60_12320).
5) Tetradecanoyl-CoA => trans-Tetradec-2-enoyl-CoA. Tetradecanoyl-CoA + FAD <=> trans-Tetradec-2-enoyl-CoA + FADH2 (R03990, EC 1.3.99.-). Catalysed by acyl-CoA dehydrogenase: QWG60_11680.
6) trans-Tetradec-2-enoyl-CoA <=> (S)-3-Hydroxytetradecanoyl-CoA. (S)-3-Hydroxytetradecanoyl-CoA <=> trans-Tetradec-2-enoyl-CoA + H2O (R04740, EC 4.2.1.17). Catalysed by 3-hydroxyacyl-CoA dehydrogenase / enoyl-CoA hydratase / 3-hydroxybutyryl-CoA epimerase / enoyl-CoA isomerase: fadB.
7) (S)-3-Hydroxytetradecanoyl-CoA <=> 3-Oxotetradecanoyl-CoA. (S)-3-Hydroxytetradecanoyl-CoA + NAD+ <=> 3-Oxotetradecanoyl-CoA + NADH (R04739, EC 1.1.1.35). Catalysed by 3-hydroxyacyl-CoA dehydrogenase / enoyl-CoA hydratase / 3-hydroxybutyryl-CoA epimerase / enoyl-CoA isomerase: fadB.
8) 3-Oxotetradecanoyl-CoA <=> Lauroyl-CoA + Acetyl-CoA. Lauroyl-CoA + Acetyl-CoA <=> CoA + 3-Oxotetradecanoyl-CoA (R03858, EC 2.3.1.16). Catalysed by acetyl-CoA acyltransferase: fadA.
9) Lauroyl-CoA => 2-trans-Dodecenoyl-CoA. Lauroyl-CoA + FAD <=> 2-trans-Dodecenoyl-CoA + FADH2 (R03857, EC 1.3.99.-). Catalysed by acyl-CoA dehydrogenase: QWG60_11680.
10) 2-trans-Dodecenoyl-CoA <=> (S)-3-Hydroxydodecanoyl-CoA. (S)-3-Hydroxydodecanoyl-CoA <=> 2-trans-Dodecenoyl-CoA + H2O (R04170, EC 4.2.1.17). Catalysed by 3-hydroxyacyl-CoA dehydrogenase / enoyl-CoA hydratase / 3-hydroxybutyryl-CoA epimerase / enoyl-CoA isomerase: fadB.
11) (S)-3-Hydroxydodecanoyl-CoA <=> 3-Oxododecanoyl-CoA. (S)-3-Hydroxydodecanoyl-CoA + NAD+ <=> 3-Oxododecanoyl-CoA + NADH + H+ (R04741, EC 1.1.1.35). Catalysed by 3-hydroxyacyl-CoA dehydrogenase / enoyl-CoA hydratase / 3-hydroxybutyryl-CoA epimerase / enoyl-CoA isomerase: fadB.
12) 3-Oxododecanoyl-CoA <=> Decanoyl-CoA + Acetyl-CoA. Decanoyl-CoA + Acetyl-CoA <=> CoA + 3-Oxododecanoyl-CoA (R04742, EC 2.3.1.16). Catalysed by acetyl-CoA acyltransferase: fadA.
13) Decanoyl-CoA => trans-Dec-2-enoyl-CoA. Decanoyl-CoA + FAD <=> trans-Dec-2-enoyl-CoA + FADH2 (R04754, EC 1.3.99.-). Catalysed by acyl-CoA dehydrogenase: QWG60_11680.
14) trans-Dec-2-enoyl-CoA <=> (S)-Hydroxydecanoyl-CoA. (S)-Hydroxydecanoyl-CoA <=> trans-Dec-2-enoyl-CoA + H2O (R04744, EC 4.2.1.17). Catalysed by 3-hydroxyacyl-CoA dehydrogenase / enoyl-CoA hydratase / 3-hydroxybutyryl-CoA epimerase / enoyl-CoA isomerase: fadB.
15) (S)-Hydroxydecanoyl-CoA <=> 3-Oxodecanoyl-CoA. Reaction R04743. No gene is listed for this step.
16) 3-Oxodecanoyl-CoA <=> Octanoyl-CoA + Acetyl-CoA. Octanoyl-CoA + Acetyl-CoA <=> CoA + 3-Oxodecanoyl-CoA (R03778, EC 2.3.1.16). Catalysed by acetyl-CoA acyltransferase: fadA.
17) Octanoyl-CoA => trans-Oct-2-enoyl-CoA. Octanoyl-CoA + FAD <=> trans-Oct-2-enoyl-CoA + FADH2 (R03777, EC 1.3.99.-). Catalysed by acyl-CoA dehydrogenase: QWG60_11680.
18) trans-Oct-2-enoyl-CoA <=> (S)-3-Hydroxyoctanoyl-CoA. (S)-3-Hydroxyoctanoyl-CoA <=> trans-Oct-2-enoyl-CoA + H2O (R04746, EC 4.2.1.17). Catalysed by 3-hydroxyacyl-CoA dehydrogenase / enoyl-CoA hydratase / 3-hydroxybutyryl-CoA epimerase / enoyl-CoA isomerase: fadB.
19) (S)-3-Hydroxyoctanoyl-CoA <=> 3-Oxooctanoyl-CoA. (S)-3-Hydroxyoctanoyl-CoA + NAD+ <=> 3-Oxooctanoyl-CoA + NADH + H+ (R04745, EC 1.1.1.35). Catalysed by 3-hydroxyacyl-CoA dehydrogenase / enoyl-CoA hydratase / 3-hydroxybutyryl-CoA epimerase / enoyl-CoA isomerase: fadB.
20) 3-Oxooctanoyl-CoA <=> Hexanoyl-CoA + Acetyl-CoA. Hexanoyl-CoA + Acetyl-CoA <=> CoA + 3-Oxooctanoyl-CoA (R04747, EC 2.3.1.16). Catalysed by acetyl-CoA acyltransferase: fadA.
21) Hexanoyl-CoA => trans-Hex-2-enoyl-CoA. Hexanoyl-CoA + FAD <=> trans-Hex-2-enoyl-CoA + FADH2 (R04751, EC 1.3.99.-). Catalysed by acyl-CoA dehydrogenase: QWG60_11680.
22) trans-Hex-2-enoyl-CoA <=> (S)-Hydroxyhexanoyl-CoA. (S)-Hydroxyhexanoyl-CoA <=> trans-Hex-2-enoyl-CoA + H2O (R04749, EC 4.2.1.17). Catalysed by 3-hydroxyacyl-CoA dehydrogenase / enoyl-CoA hydratase / 3-hydroxybutyryl-CoA epimerase / enoyl-CoA isomerase: fadB.
23) (S)-Hydroxyhexanoyl-CoA <=> 3-Oxohexanoyl-CoA. (S)-Hydroxyhexanoyl-CoA + NAD+ <=> 3-Oxohexanoyl-CoA + NADH + H+ (R04748, EC 1.1.1.35). Catalysed by 3-hydroxyacyl-CoA dehydrogenase / enoyl-CoA hydratase / 3-hydroxybutyryl-CoA epimerase / enoyl-CoA isomerase: fadB.
24) 3-Oxohexanoyl-CoA <=> Butanoyl-CoA + Acetyl-CoA. Acetyl-CoA + Butanoyl-CoA <=> CoA + 3-Oxohexanoyl-CoA (R01177, EC 2.3.1.16, 2.3.1.9). Catalysed by acetyl-CoA C-acetyltransferase: QWG60_06690, QWG60_15670; acetyl-CoA acyltransferase: fadA.
25) Butanoyl-CoA => Crotonoyl-CoA. Butanoyl-CoA + FAD <=> FADH2 + Crotonoyl-CoA (R01175, EC 1.3.99.-). Catalysed by acyl-CoA dehydrogenase: QWG60_11680.
26) Crotonoyl-CoA <=> (S)-3-Hydroxybutanoyl-CoA. (S)-3-Hydroxybutanoyl-CoA <=> Crotonoyl-CoA + H2O (R03026, EC 4.2.1.17). Catalysed by 3-hydroxyacyl-CoA dehydrogenase / enoyl-CoA hydratase / 3-hydroxybutyryl-CoA epimerase / enoyl-CoA isomerase: fadB.
27) (S)-3-Hydroxybutanoyl-CoA <=> Acetoacetyl-CoA. (S)-3-Hydroxybutanoyl-CoA + NAD+ <=> Acetoacetyl-CoA + NADH + H+ (R01975, EC 1.1.1.35). Catalysed by 3-hydroxyacyl-CoA dehydrogenase / enoyl-CoA hydratase / 3-hydroxybutyryl-CoA epimerase / enoyl-CoA isomerase: fadB.
28) Acetoacetyl-CoA <=> Acetyl-CoA. 2 Acetyl-CoA <=> CoA + Acetoacetyl-CoA (R00238, EC 2.3.1.16, 2.3.1.9). Catalysed by acetyl-CoA C-acetyltransferase: QWG60_06690, QWG60_15670; acetyl-CoA acyltransferase: fadA.

## Further reactions
  Hexadecanoic acid <=> Palmitoyl-CoA. ATP + Hexadecanoic acid + CoA <=> AMP + Palmitoyl-CoA + Diphosphate (R01280, EC 6.2.1.3). Catalysed by long-chain-fatty-acid---CoA ligase: QWG60_00805, QWG60_06595.
  (S)-3-Hydroxybutanoyl-CoA <=> (R)-3-Hydroxybutanoyl-CoA (R03276, EC 5.1.2.3). Catalysed by 3-hydroxyacyl-CoA dehydrogenase / enoyl-CoA hydratase / 3-hydroxybutyryl-CoA epimerase / enoyl-CoA isomerase: fadB.
  Glutaryl-CoA => Crotonoyl-CoA. Glutaryl-CoA + FAD <=> FADH2 + Crotonoyl-CoA + CO2 (R02487, EC 1.3.8.6). Catalysed by glutaryl-CoA dehydrogenase: QWG60_07630.
  cis,cis-3,6-Dodecadienoyl-CoA <=> trans,cis-Lauro-2,6-dienoyl-CoA (R04756, EC 5.3.3.8). Catalysed by 3-hydroxyacyl-CoA dehydrogenase / enoyl-CoA hydratase / 3-hydroxybutyryl-CoA epimerase / enoyl-CoA isomerase: fadB.
  Primary alcohol <=> Aldehyde. Primary alcohol + NAD+ <=> Aldehyde + NADH + H+ (R00623, EC 1.1.1.1). Catalysed by S-(hydroxymethyl)glutathione dehydrogenase / alcohol dehydrogenase: QWG60_13020; alcohol dehydrogenase, propanol-preferring: adhP (QWG60_03305), QWG60_11950.
  Oxidized rubredoxin => Reduced rubredoxin. 2 Reduced rubredoxin + NAD+ + H+ <=> 2 Oxidized rubredoxin + NADH (R02000, EC 1.18.1.1). Catalysed by rubredoxin---NAD+ reductase: QWG60_16450.

## Modules complete in this genome
  beta-Oxidation, acyl-CoA synthesis (M00086)
  beta-Oxidation (M00087)
